Pavir.4NG171700 targets (part 1 of 2)
Panicum virgatum, PlantRegMap

Genes with the motif in their promoter (2054):
Pavir.1KG001200, Pavir.1KG002300, Pavir.1KG002600, Pavir.1KG007000, Pavir.1KG011700, Pavir.1KG022800, Pavir.1KG024800, Pavir.1KG039800, Pavir.1KG048500, Pavir.1KG054500, Pavir.1KG055800, Pavir.1KG059600, Pavir.1KG060400, Pavir.1KG066900, Pavir.1KG067000, Pavir.1KG072600, Pavir.1KG074300, Pavir.1KG075100, Pavir.1KG076200, Pavir.1KG080600, Pavir.1KG102400, Pavir.1KG120500, Pavir.1KG120700, Pavir.1KG122700, Pavir.1KG122800,
Pavir.1KG134900, Pavir.1KG145500, Pavir.1KG151300, Pavir.1KG153900, Pavir.1KG168900, Pavir.1KG173200, Pavir.1KG181500, Pavir.1KG188100, Pavir.1KG192100, Pavir.1KG192300, Pavir.1KG193700, Pavir.1KG218900, Pavir.1KG225900, Pavir.1KG226900, Pavir.1KG227100, Pavir.1KG238900, Pavir.1KG243900, Pavir.1KG244200, Pavir.1KG249300, Pavir.1KG249800, Pavir.1KG250700, Pavir.1KG254400, Pavir.1KG255400, Pavir.1KG257200, Pavir.1KG265000,
Pavir.1KG267300, Pavir.1KG267500, Pavir.1KG270000, Pavir.1KG275700, Pavir.1KG294600, Pavir.1KG295800, Pavir.1KG295900, Pavir.1KG305700, Pavir.1KG308000, Pavir.1KG312000, Pavir.1KG315200, Pavir.1KG319000, Pavir.1KG322200, Pavir.1KG327700, Pavir.1KG328000, Pavir.1KG328900, Pavir.1KG338200, Pavir.1KG342500, Pavir.1KG347600, Pavir.1KG351700, Pavir.1KG366500, Pavir.1KG369800, Pavir.1KG383400, Pavir.1KG403300, Pavir.1KG404300,
Pavir.1KG413500, Pavir.1KG421000, Pavir.1KG423500, Pavir.1KG430700, Pavir.1KG446000, Pavir.1KG446900, Pavir.1KG448800, Pavir.1KG449600, Pavir.1KG450500, Pavir.1KG450900, Pavir.1KG467200, Pavir.1KG467800, Pavir.1KG469100, Pavir.1KG488300, Pavir.1KG500500, Pavir.1KG514500, Pavir.1KG533900, Pavir.1KG534000, Pavir.1KG546700, Pavir.1KG554300, Pavir.1KG556600, Pavir.1NG001700, Pavir.1NG012800, Pavir.1NG014200, Pavir.1NG015000,
Pavir.1NG021200, Pavir.1NG022400, Pavir.1NG022800, Pavir.1NG025100, Pavir.1NG028300, Pavir.1NG033200, Pavir.1NG052300, Pavir.1NG053600, Pavir.1NG055100, Pavir.1NG060100, Pavir.1NG063000, Pavir.1NG065300, Pavir.1NG065400, Pavir.1NG082200, Pavir.1NG089700, Pavir.1NG091400, Pavir.1NG094400, Pavir.1NG097900, Pavir.1NG100400, Pavir.1NG101500, Pavir.1NG103300, Pavir.1NG112600, Pavir.1NG118000, Pavir.1NG136200, Pavir.1NG145300,
Pavir.1NG147200, Pavir.1NG155700, Pavir.1NG159100, Pavir.1NG159300, Pavir.1NG159400, Pavir.1NG159700, Pavir.1NG182200, Pavir.1NG190300, Pavir.1NG194100, Pavir.1NG196500, Pavir.1NG200800, Pavir.1NG209900, Pavir.1NG211500, Pavir.1NG213600, Pavir.1NG220100, Pavir.1NG221400, Pavir.1NG221500, Pavir.1NG245300, Pavir.1NG250100, Pavir.1NG270400, Pavir.1NG271200, Pavir.1NG276600, Pavir.1NG277300, Pavir.1NG286600, Pavir.1NG289500,
Pavir.1NG297000, Pavir.1NG301000, Pavir.1NG304500, Pavir.1NG306400, Pavir.1NG311900, Pavir.1NG333900, Pavir.1NG340900, Pavir.1NG344200, Pavir.1NG344700, Pavir.1NG347800, Pavir.1NG350800, Pavir.1NG357900, Pavir.1NG363400, Pavir.1NG366200, Pavir.1NG366900, Pavir.1NG376800, Pavir.1NG403400, Pavir.1NG409000, Pavir.1NG419800, Pavir.1NG427400, Pavir.1NG431800, Pavir.1NG432700, Pavir.1NG434000, Pavir.1NG439500, Pavir.1NG442000,
Pavir.1NG442800, Pavir.1NG444700, Pavir.1NG445400, Pavir.1NG448400, Pavir.1NG448900, Pavir.1NG457200, Pavir.1NG457500, Pavir.1NG474500, Pavir.1NG475600, Pavir.1NG476700, Pavir.1NG485700, Pavir.1NG486300, Pavir.1NG492100, Pavir.1NG494600, Pavir.1NG497200, Pavir.1NG506500, Pavir.1NG511900, Pavir.1NG512000, Pavir.1NG519800, Pavir.1NG522800, Pavir.1NG525900, Pavir.1NG532800, Pavir.1NG533100, Pavir.1NG533900, Pavir.1NG536100,
Pavir.1NG539400, Pavir.1NG540000, Pavir.1NG544800, Pavir.1NG545600, Pavir.1NG549900, Pavir.1NG550300, Pavir.1NG555700, Pavir.1NG561200, Pavir.2KG001000, Pavir.2KG017100, Pavir.2KG017300, Pavir.2KG025600, Pavir.2KG028900, Pavir.2KG033900, Pavir.2KG049800, Pavir.2KG053600, Pavir.2KG054500, Pavir.2KG058400, Pavir.2KG063800, Pavir.2KG064600, Pavir.2KG077500, Pavir.2KG085200, Pavir.2KG085600, Pavir.2KG088900, Pavir.2KG089900,
Pavir.2KG091800, Pavir.2KG093300, Pavir.2KG095100, Pavir.2KG095600, Pavir.2KG096000, Pavir.2KG100800, Pavir.2KG103100, Pavir.2KG107200, Pavir.2KG110500, Pavir.2KG113700, Pavir.2KG119700, Pavir.2KG121000, Pavir.2KG130400, Pavir.2KG137800, Pavir.2KG163400, Pavir.2KG176000, Pavir.2KG185000, Pavir.2KG186700, Pavir.2KG192700, Pavir.2KG197800, Pavir.2KG201900, Pavir.2KG213900, Pavir.2KG214600, Pavir.2KG217300, Pavir.2KG223800,
Pavir.2KG224300, Pavir.2KG225200, Pavir.2KG228900, Pavir.2KG229600, Pavir.2KG235200, Pavir.2KG237100, Pavir.2KG238600, Pavir.2KG239700, Pavir.2KG245000, Pavir.2KG245100, Pavir.2KG260300, Pavir.2KG261500, Pavir.2KG268900, Pavir.2KG269800, Pavir.2KG273700, Pavir.2KG278400, Pavir.2KG286500, Pavir.2KG287700, Pavir.2KG288300, Pavir.2KG292100, Pavir.2KG308500, Pavir.2KG314100, Pavir.2KG319900, Pavir.2KG325600, Pavir.2KG330400,
Pavir.2KG338700, Pavir.2KG340000, Pavir.2KG344100, Pavir.2KG345900, Pavir.2KG348100, Pavir.2KG380000, Pavir.2KG385000, Pavir.2KG386900, Pavir.2KG392100, Pavir.2KG392600, Pavir.2KG396000, Pavir.2KG396300, Pavir.2KG410900, Pavir.2KG415900, Pavir.2KG424000, Pavir.2KG425600, Pavir.2KG437600, Pavir.2KG437700, Pavir.2KG440500, Pavir.2KG441300, Pavir.2KG445900, Pavir.2KG448400, Pavir.2KG450800, Pavir.2KG451400, Pavir.2KG457500,
Pavir.2KG459700, Pavir.2KG461900, Pavir.2KG464000, Pavir.2KG466800, Pavir.2KG470800, Pavir.2KG478100, Pavir.2KG490600, Pavir.2KG504600, Pavir.2KG506600, Pavir.2KG521700, Pavir.2KG522600, Pavir.2KG528500, Pavir.2KG529600, Pavir.2KG533700, Pavir.2KG534000, Pavir.2KG535700, Pavir.2KG539000, Pavir.2KG545100, Pavir.2KG548300, Pavir.2KG550900, Pavir.2KG559500, Pavir.2KG561800, Pavir.2KG565200, Pavir.2KG589800, Pavir.2KG590200,
Pavir.2KG590400, Pavir.2KG592200, Pavir.2KG592300, Pavir.2KG593400, Pavir.2KG596100, Pavir.2NG000700, Pavir.2NG006500, Pavir.2NG008800, Pavir.2NG013300, Pavir.2NG014200, Pavir.2NG014900, Pavir.2NG016100, Pavir.2NG020300, Pavir.2NG024400, Pavir.2NG029800, Pavir.2NG034900, Pavir.2NG035800, Pavir.2NG039700, Pavir.2NG041200, Pavir.2NG058500, Pavir.2NG067200, Pavir.2NG068900, Pavir.2NG076400, Pavir.2NG078500, Pavir.2NG080100,
Pavir.2NG088400, Pavir.2NG093500, Pavir.2NG093700, Pavir.2NG097000, Pavir.2NG097400, Pavir.2NG101700, Pavir.2NG102300, Pavir.2NG105300, Pavir.2NG108000, Pavir.2NG109000, Pavir.2NG110400, Pavir.2NG119100, Pavir.2NG119400, Pavir.2NG119500, Pavir.2NG134200, Pavir.2NG135800, Pavir.2NG141400, Pavir.2NG147000, Pavir.2NG154600, Pavir.2NG157700, Pavir.2NG172800, Pavir.2NG177100, Pavir.2NG190500, Pavir.2NG203100, Pavir.2NG203900,
Pavir.2NG205300, Pavir.2NG205700, Pavir.2NG208300, Pavir.2NG214900, Pavir.2NG215000, Pavir.2NG215400, Pavir.2NG215700, Pavir.2NG227300, Pavir.2NG228400, Pavir.2NG228500, Pavir.2NG234400, Pavir.2NG236200, Pavir.2NG241200, Pavir.2NG244000, Pavir.2NG249900, Pavir.2NG254100, Pavir.2NG260400, Pavir.2NG274000, Pavir.2NG279200, Pavir.2NG282700, Pavir.2NG285600, Pavir.2NG296000, Pavir.2NG300500, Pavir.2NG301300, Pavir.2NG343000,
Pavir.2NG349200, Pavir.2NG351800, Pavir.2NG355100, Pavir.2NG355400, Pavir.2NG364600, Pavir.2NG369800, Pavir.2NG373300, Pavir.2NG382100, Pavir.2NG395500, Pavir.2NG400500, Pavir.2NG402600, Pavir.2NG406600, Pavir.2NG407000, Pavir.2NG417800, Pavir.2NG421100, Pavir.2NG421200, Pavir.2NG422400, Pavir.2NG429300, Pavir.2NG430100, Pavir.2NG442600, Pavir.2NG443000, Pavir.2NG446100, Pavir.2NG449600, Pavir.2NG455800, Pavir.2NG459800,
Pavir.2NG469900, Pavir.2NG470700, Pavir.2NG471000, Pavir.2NG474000, Pavir.2NG476400, Pavir.2NG479600, Pavir.2NG498500, Pavir.2NG499100, Pavir.2NG499500, Pavir.2NG506900, Pavir.2NG512700, Pavir.2NG513000, Pavir.2NG513100, Pavir.2NG516100, Pavir.2NG516800, Pavir.2NG522400, Pavir.2NG523100, Pavir.2NG527700, Pavir.2NG536700, Pavir.2NG538200, Pavir.2NG555600, Pavir.2NG558800, Pavir.2NG559600, Pavir.2NG563400, Pavir.2NG578000,
Pavir.2NG584100, Pavir.2NG588200, Pavir.2NG591900, Pavir.2NG594500, Pavir.2NG618800, Pavir.2NG626400, Pavir.2NG629500, Pavir.2NG633600, Pavir.2NG636300, Pavir.2NG648000, Pavir.3KG010000, Pavir.3KG012400, Pavir.3KG020000, Pavir.3KG026300, Pavir.3KG030600, Pavir.3KG031800, Pavir.3KG034400, Pavir.3KG035200, Pavir.3KG037100, Pavir.3KG046400, Pavir.3KG049500, Pavir.3KG049700, Pavir.3KG051600, Pavir.3KG054500, Pavir.3KG056100,
Pavir.3KG059700, Pavir.3KG059900, Pavir.3KG061300, Pavir.3KG072800, Pavir.3KG073100, Pavir.3KG074400, Pavir.3KG074500, Pavir.3KG077100, Pavir.3KG078100, Pavir.3KG085500, Pavir.3KG091600, Pavir.3KG093200, Pavir.3KG095200, Pavir.3KG097400, Pavir.3KG103400, Pavir.3KG107200, Pavir.3KG108900, Pavir.3KG109000, Pavir.3KG117100, Pavir.3KG129700, Pavir.3KG131000, Pavir.3KG135800, Pavir.3KG138400, Pavir.3KG144600, Pavir.3KG161600,
Pavir.3KG162200, Pavir.3KG162700, Pavir.3KG163200, Pavir.3KG170500, Pavir.3KG170800, Pavir.3KG176100, Pavir.3KG190700, Pavir.3KG192100, Pavir.3KG206700, Pavir.3KG208400, Pavir.3KG212500, Pavir.3KG218900, Pavir.3KG219600, Pavir.3KG225500, Pavir.3KG226200, Pavir.3KG226700, Pavir.3KG227900, Pavir.3KG230100, Pavir.3KG231100, Pavir.3KG237100, Pavir.3KG237400, Pavir.3KG240300, Pavir.3KG252600, Pavir.3KG256300, Pavir.3KG258000,
Pavir.3KG259200, Pavir.3KG259300, Pavir.3KG259500, Pavir.3KG260100, Pavir.3KG268600, Pavir.3KG269200, Pavir.3KG275000, Pavir.3KG278200, Pavir.3KG282500, Pavir.3KG282800, Pavir.3KG285200, Pavir.3KG285500, Pavir.3KG288800, Pavir.3KG297300, Pavir.3KG300000, Pavir.3KG303900, Pavir.3KG306000, Pavir.3KG310900, Pavir.3KG312100, Pavir.3KG319100, Pavir.3KG320300, Pavir.3KG324200, Pavir.3KG340600, Pavir.3KG344600, Pavir.3KG354400,
Pavir.3KG363400, Pavir.3KG373300, Pavir.3KG392100, Pavir.3KG394100, Pavir.3KG396500, Pavir.3KG397300, Pavir.3KG399900, Pavir.3KG406000, Pavir.3KG408200, Pavir.3KG417700, Pavir.3KG421800, Pavir.3KG424800, Pavir.3KG425300, Pavir.3KG433200, Pavir.3KG442300, Pavir.3KG446000, Pavir.3KG457800, Pavir.3KG457900, Pavir.3KG462500, Pavir.3KG465900, Pavir.3KG481600, Pavir.3KG485300, Pavir.3KG486600, Pavir.3KG486700, Pavir.3KG491700,
Pavir.3KG494200, Pavir.3KG495300, Pavir.3KG497300, Pavir.3KG498000, Pavir.3KG499100, Pavir.3KG510300, Pavir.3KG514300, Pavir.3KG514400, Pavir.3KG515700, Pavir.3KG526700, Pavir.3KG533500, Pavir.3KG533600, Pavir.3KG533700, Pavir.3KG535600, Pavir.3KG539100, Pavir.3KG555700, Pavir.3KG558400, Pavir.3KG558500, Pavir.3KG561500, Pavir.3KG569900, Pavir.3KG572700, Pavir.3KG575600, Pavir.3KG578000, Pavir.3NG005700, Pavir.3NG019500,
Pavir.3NG025800, Pavir.3NG031600, Pavir.3NG037500, Pavir.3NG038000, Pavir.3NG040600, Pavir.3NG042000, Pavir.3NG043900, Pavir.3NG044800, Pavir.3NG049800, Pavir.3NG052500, Pavir.3NG057400, Pavir.3NG063800, Pavir.3NG066500, Pavir.3NG068500, Pavir.3NG071700, Pavir.3NG077800, Pavir.3NG080200, Pavir.3NG087400, Pavir.3NG089100, Pavir.3NG090100, Pavir.3NG090600, Pavir.3NG100100, Pavir.3NG106700, Pavir.3NG110000, Pavir.3NG117700,
Pavir.3NG118600, Pavir.3NG119800, Pavir.3NG126400, Pavir.3NG128900, Pavir.3NG129100, Pavir.3NG129200, Pavir.3NG132200, Pavir.3NG136500, Pavir.3NG139000, Pavir.3NG139100, Pavir.3NG141800, Pavir.3NG142300, Pavir.3NG147300, Pavir.3NG148100, Pavir.3NG153200, Pavir.3NG157400, Pavir.3NG157900, Pavir.3NG162100, Pavir.3NG173100, Pavir.3NG173200, Pavir.3NG185700, Pavir.3NG186900, Pavir.3NG200200, Pavir.3NG200500, Pavir.3NG208000,
Pavir.3NG218300, Pavir.3NG220100, Pavir.3NG221800, Pavir.3NG225400, Pavir.3NG228700, Pavir.3NG231000, Pavir.3NG233800, Pavir.3NG238500, Pavir.3NG239200, Pavir.3NG241300, Pavir.3NG243600, Pavir.3NG244500, Pavir.3NG244600, Pavir.3NG246700, Pavir.3NG247100, Pavir.3NG256300, Pavir.3NG262800, Pavir.3NG265200, Pavir.3NG265500, Pavir.3NG269300, Pavir.3NG272200, Pavir.3NG281600, Pavir.3NG284400, Pavir.3NG291200, Pavir.3NG291700,
Pavir.3NG292800, Pavir.3NG305300, Pavir.3NG306000, Pavir.3NG306900, Pavir.3NG317300, Pavir.3NG324500, Pavir.4KG001700, Pavir.4KG002100, Pavir.4KG006600, Pavir.4KG010100, Pavir.4KG016000, Pavir.4KG021700, Pavir.4KG026400, Pavir.4KG030100, Pavir.4KG030400, Pavir.4KG042500, Pavir.4KG046000, Pavir.4KG062600, Pavir.4KG068300, Pavir.4KG069300, Pavir.4KG071700, Pavir.4KG074300, Pavir.4KG075900, Pavir.4KG076800, Pavir.4KG077500,
Pavir.4KG077600, Pavir.4KG079100, Pavir.4KG080100, Pavir.4KG084400, Pavir.4KG087900, Pavir.4KG088700, Pavir.4KG092000, Pavir.4KG105000, Pavir.4KG105900, Pavir.4KG108700, Pavir.4KG110400, Pavir.4KG115000, Pavir.4KG117300, Pavir.4KG120000, Pavir.4KG123000, Pavir.4KG123400, Pavir.4KG131500, Pavir.4KG134900, Pavir.4KG136200, Pavir.4KG139400, Pavir.4KG143500, Pavir.4KG149400, Pavir.4KG149700, Pavir.4KG160800, Pavir.4KG163200,
Pavir.4KG163300, Pavir.4KG168500, Pavir.4KG170400, Pavir.4KG171500, Pavir.4KG171800, Pavir.4KG179100, Pavir.4KG182900, Pavir.4KG188400, Pavir.4KG193500, Pavir.4KG199800, Pavir.4KG215000, Pavir.4KG215500, Pavir.4KG216100, Pavir.4KG217500, Pavir.4KG222100, Pavir.4KG227000, Pavir.4KG235700, Pavir.4KG238600, Pavir.4KG245200, Pavir.4KG245400, Pavir.4KG248000, Pavir.4KG249100, Pavir.4KG254400, Pavir.4KG258100, Pavir.4KG260500,
Pavir.4KG263800, Pavir.4KG265300, Pavir.4KG268700, Pavir.4KG281200, Pavir.4KG281300, Pavir.4KG288800, Pavir.4KG289500, Pavir.4KG289700, Pavir.4KG292600, Pavir.4KG295800, Pavir.4KG301400, Pavir.4KG304500, Pavir.4KG309800, Pavir.4KG313200, Pavir.4KG323300, Pavir.4KG324800, Pavir.4KG327800, Pavir.4KG337100, Pavir.4KG341800, Pavir.4KG342600, Pavir.4KG342700, Pavir.4KG345200, Pavir.4KG346800, Pavir.4KG349400, Pavir.4KG350400,
Pavir.4KG376200, Pavir.4KG376900, Pavir.4KG385900, Pavir.4KG386100, Pavir.4KG392700, Pavir.4KG394000, Pavir.4KG394500, Pavir.4KG405400, Pavir.4NG002100, Pavir.4NG008800, Pavir.4NG027800, Pavir.4NG030100, Pavir.4NG036600, Pavir.4NG042800, Pavir.4NG051100, Pavir.4NG052600, Pavir.4NG084900, Pavir.4NG086900, Pavir.4NG088500, Pavir.4NG089500, Pavir.4NG099800, Pavir.4NG102400, Pavir.4NG108100, Pavir.4NG115400, Pavir.4NG115800,
Pavir.4NG125600, Pavir.4NG126400, Pavir.4NG126900, Pavir.4NG132200, Pavir.4NG143200, Pavir.4NG147400, Pavir.4NG148100, Pavir.4NG160300, Pavir.4NG160900, Pavir.4NG161300, Pavir.4NG164300, Pavir.4NG165800, Pavir.4NG165900, Pavir.4NG168400, Pavir.4NG170400, Pavir.4NG173600, Pavir.4NG176200, Pavir.4NG183400, Pavir.4NG189800, Pavir.4NG193500, Pavir.4NG195400, Pavir.4NG197100, Pavir.4NG206800, Pavir.4NG211400, Pavir.4NG215100,
Pavir.4NG222200, Pavir.4NG225400, Pavir.4NG236000, Pavir.4NG247600, Pavir.4NG249400, Pavir.4NG256200, Pavir.4NG256600, Pavir.4NG258800, Pavir.4NG265200, Pavir.4NG278300, Pavir.4NG280400, Pavir.4NG283900, Pavir.4NG300100, Pavir.4NG304600, Pavir.4NG310200, Pavir.4NG321700, Pavir.4NG323400, Pavir.4NG324500, Pavir.4NG327700, Pavir.4NG329700, Pavir.4NG334300, Pavir.4NG343100, Pavir.4NG345800, Pavir.5KG000600, Pavir.5KG012200,
Pavir.5KG023300, Pavir.5KG029300, Pavir.5KG031200, Pavir.5KG032600, Pavir.5KG034000, Pavir.5KG041200, Pavir.5KG056900, Pavir.5KG062500, Pavir.5KG064500, Pavir.5KG073000, Pavir.5KG073600, Pavir.5KG073700, Pavir.5KG073900, Pavir.5KG079300, Pavir.5KG079800, Pavir.5KG093200, Pavir.5KG106700, Pavir.5KG108300, Pavir.5KG123700, Pavir.5KG130500, Pavir.5KG131100, Pavir.5KG142500, Pavir.5KG142600, Pavir.5KG144800, Pavir.5KG149400,
Pavir.5KG149900, Pavir.5KG163700, Pavir.5KG165700, Pavir.5KG171000, Pavir.5KG171200, Pavir.5KG182600, Pavir.5KG194700, Pavir.5KG202300, Pavir.5KG209400, Pavir.5KG210900, Pavir.5KG216100, Pavir.5KG219300, Pavir.5KG220700, Pavir.5KG220800, Pavir.5KG225700, Pavir.5KG228500, Pavir.5KG232400, Pavir.5KG232500, Pavir.5KG249000, Pavir.5KG256400, Pavir.5KG257300, Pavir.5KG258000, Pavir.5KG262900, Pavir.5KG263800, Pavir.5KG263900,
Pavir.5KG264700, Pavir.5KG264800, Pavir.5KG272300, Pavir.5KG275900, Pavir.5KG280200, Pavir.5KG292500, Pavir.5KG294300, Pavir.5KG299000, Pavir.5KG325100, Pavir.5KG326400, Pavir.5KG330900, Pavir.5KG339600, Pavir.5KG342400, Pavir.5KG346000, Pavir.5KG346100, Pavir.5KG349900, Pavir.5KG354700, Pavir.5KG355500, Pavir.5KG358400, Pavir.5KG366000, Pavir.5KG369200, Pavir.5KG369500, Pavir.5KG369700, Pavir.5KG377700, Pavir.5KG386000,
Pavir.5KG387700, Pavir.5KG401600, Pavir.5KG415300, Pavir.5KG419800, Pavir.5KG424000, Pavir.5KG433800, Pavir.5KG433900, Pavir.5KG442000, Pavir.5KG446400, Pavir.5KG449100, Pavir.5KG455600, Pavir.5KG456300, Pavir.5KG456600, Pavir.5KG466000, Pavir.5KG468500, Pavir.5KG485200, Pavir.5KG487900, Pavir.5KG494300, Pavir.5KG503000, Pavir.5KG510000, Pavir.5KG517600, Pavir.5KG534800, Pavir.5KG542900, Pavir.5KG558200, Pavir.5KG558700,
Pavir.5KG559100, Pavir.5KG560000, Pavir.5KG561300, Pavir.5KG561500, Pavir.5KG564300, Pavir.5KG567100, Pavir.5KG575100, Pavir.5KG580600, Pavir.5KG586000, Pavir.5KG587100, Pavir.5KG589900, Pavir.5KG607800, Pavir.5KG610300, Pavir.5KG612000, Pavir.5KG620600, Pavir.5KG629600, Pavir.5KG629800, Pavir.5KG630500, Pavir.5KG631100, Pavir.5KG631700, Pavir.5KG632000, Pavir.5KG636300, Pavir.5KG637300, Pavir.5KG640100, Pavir.5KG647000,
Pavir.5KG651400, Pavir.5KG653000, Pavir.5KG662200, Pavir.5KG665500, Pavir.5KG675300, Pavir.5KG687600, Pavir.5KG695800, Pavir.5KG702200, Pavir.5KG703900, Pavir.5KG712000, Pavir.5KG713500, Pavir.5KG713900, Pavir.5KG725400, Pavir.5KG727600, Pavir.5KG731700, Pavir.5KG734300, Pavir.5KG739000, Pavir.5KG744100, Pavir.5KG745900, Pavir.5KG750000, Pavir.5KG751500, Pavir.5KG753400, Pavir.5KG755300, Pavir.5KG755800, Pavir.5KG761400,
Pavir.5KG762600, Pavir.5KG763600, Pavir.5KG772100, Pavir.5NG006700, Pavir.5NG008800, Pavir.5NG013500, Pavir.5NG016100, Pavir.5NG019000, Pavir.5NG024900, Pavir.5NG029200, Pavir.5NG032800, Pavir.5NG033300, Pavir.5NG039700, Pavir.5NG041900, Pavir.5NG054500, Pavir.5NG060900, Pavir.5NG062100, Pavir.5NG062200, Pavir.5NG071400, Pavir.5NG085100, Pavir.5NG094100, Pavir.5NG098400, Pavir.5NG100400, Pavir.5NG104200, Pavir.5NG113100
